Organism: Mus musculus (translated from human by orthology)
Modification: phosphorylation
Evidence: text mining, prediction, high-throughput screens or automatic expansion of pathway diagrams; not curated as such by hand; the effect may be indirect

Proteins and sites reported downstream:
- Mapt: Ser554 [REACH; PMID 33421551]; Ser688 [REACH; PMID 33421551]; Ser696 [REACH; PMID 33421551]
- Syn1: Ser9 [REACH, Sparser; PMID 30028969]; Ser605 [REACH, Sparser; PMID 30028969]

Upstream protein: Acr
Protein name: Acrosin